TRNA-queuosine biosynthesis in Marinobacter lipolyticus SM19

Class: tRNA modification. Proteins placed by automatic annotation (unreviewed entries).

Member: preQ1 synthase (EC 1.7.1.13). Genes: queF (MARLIPOL_06274, R8B184)
  7-aminomethyl-7-carbaguanine + 2 NADP(+) = 7-cyano-7-carbaguanine + 2 NADPH + 3 H(+) [RHEA:13409]
Member: tRNA-guanosine(34) preQ1 transglycosylase (EC 2.4.2.29). Genes: tgt (MARLIPOL_06349, R8B198)
  7-aminomethyl-7-carbaguanine + guanosine(34) in tRNA = 7-aminomethyl-7-carbaguanosine(34) in tRNA + guanine [RHEA:24104]
Member: S-adenosylmethionine:tRNA ribosyltransferase-isomerase (EC 2.4.99.17). Genes: queA (MARLIPOL_06344, R8B185)
  7-aminomethyl-7-carbaguanosine(34) in tRNA + S-adenosyl-L-methionine = epoxyqueuosine(34) in tRNA + adenine + L-methionine + 2 H(+) [RHEA:32155]
Member: epoxyqueuosine reductase (EC 1.17.99.6). Genes: queG (MARLIPOL_01825, R8B5A6)
  epoxyqueuosine(34) in tRNA + AH2 = queuosine(34) in tRNA + A + H2O [RHEA:32159]
